7,8-dihydroneopterin triphosphate biosynthesis in Halomicrobium mukohataei DSM 12286

Class: Cofactor biosynthesis. Proteins placed by automatic annotation (unreviewed entries).

Sub-pathway: 7,8-dihydroneopterin triphosphate from GTP
Step 1 of 1: GTP cyclohydrolase I (EC 3.5.4.16). Genes: Hmuk_0592 (C7NZ38)
  GTP + H2O = 7,8-dihydroneopterin 3'-triphosphate + formate + H(+) [RHEA:17473]
